Beta-ketoadipate pathway in Salipiger marinus

Class: Aromatic compound metabolism. Proteins placed by automatic annotation (unreviewed entries).

Sub-pathway: 5-oxo-4,5-dihydro-2-furylacetate from catechol
Step 3 of 3: muconolactone Delta-isomerase (EC 5.3.3.4). Genes: SAMN04487993_1004176 (A0A1G8KD82)
  (S)-muconolactone = (4,5-dihydro-5-oxofuran-2-yl)-acetate [RHEA:12348]
